Organism: Regulus satrapa. Proteins placed by automatic annotation (unreviewed entries).

Sub-pathway: dimethylallyl diphosphate from isopentenyl diphosphate
Step 1 of 1: isopentenyl-diphosphate Delta-isomerase (EC 5.3.3.2). Genes: Idi1 (REGSAT_R03266, A0A7K4Y0W6)
  isopentenyl diphosphate = dimethylallyl diphosphate [RHEA:23284]

Pathway: dimethylallyl diphosphate biosynthesis (isoprenoid biosynthesis) in Regulus satrapa.
